Gluconeogenesis in Mastigocoleus testarum BC008

Class: Carbohydrate biosynthesis. Proteins placed by automatic annotation (unreviewed entries).

Member: pyruvate, water dikinase (EC 2.7.9.2). Genes: BC008_38905 (A0A0V7ZFG1), BC008_23900 (A0A0V7ZNS0), BC008_10035 (A0A0V7ZX04)
  pyruvate + ATP + H2O = phosphoenolpyruvate + AMP + phosphate + 2 H(+) [RHEA:11364]
Member: glucose-6-phosphate isomerase (EC 5.3.1.9). Genes: pgi (BC008_37295, A0A0V7ZC77)
  alpha-D-glucose 6-phosphate = beta-D-fructose 6-phosphate [RHEA:11816]
Member: triose-phosphate isomerase (EC 5.3.1.1). Genes: tpiA (BC008_43025, A0A0V7ZPW7)
  D-glyceraldehyde 3-phosphate = dihydroxyacetone phosphate [RHEA:18585]
